ecHumanGEM_batch (ecModels, model): Reactions with no subsystem (part 2 of 7)
Organism: Homo sapiens
3224 reactions and 3224 genes.

reaction | equation | compartment | EC | gene rule | PMID
draw_prot_P04049 | 73.051 prot_pool -> prot_P04049 | cytosol | - | RAF1 | -
draw_prot_P04054 | 16.3596 prot_pool -> prot_P04054 | cytosol | - | PLA2G1B | -
draw_prot_P04062 | 59.7158 prot_pool -> prot_P04062 | cytosol | - | GBA1 | -
draw_prot_P04066 | 53.6883 prot_pool -> prot_P04066 | cytosol | - | FUCA1 | -
draw_prot_P04075 | 39.4196 prot_pool -> prot_P04075 | cytosol | - | ALDOA | -
draw_prot_P04179 | 24.7218 prot_pool -> prot_P04179 | cytosol | - | SOD2 | -
draw_prot_P04180 | 49.5775 prot_pool -> prot_P04180 | cytosol | - | LCAT | -
draw_prot_P04181 | 48.5343 prot_pool -> prot_P04181 | cytosol | - | OAT | -
draw_prot_P04183 | 25.4685 prot_pool -> prot_P04183 | cytosol | - | TK1 | -
draw_prot_P04406 | 36.0528 prot_pool -> prot_P04406 | cytosol | - | GAPDH | -
draw_prot_P04424 | 51.6576 prot_pool -> prot_P04424 | cytosol | - | ASL | -
draw_prot_P04626 | 137.91 prot_pool -> prot_P04626 | cytosol | - | ERBB2 | -
draw_prot_P04629 | 87.4965 prot_pool -> prot_P04629 | cytosol | - | NTRK1 | -
draw_prot_P04745 | 57.7672 prot_pool -> prot_P04745 | cytosol | - | AMY1B | -
draw_prot_P04746 | 57.7062 prot_pool -> prot_P04746 | cytosol | - | AMY2A | -
draw_prot_P04798 | 58.1648 prot_pool -> prot_P04798 | cytosol | - | CYP1A1 | -
draw_prot_P04818 | 35.7157 prot_pool -> prot_P04818 | cytosol | - | TYMS | -
draw_prot_P04843 | 68.5686 prot_pool -> prot_P04843 | cytosol | - | RPN1 | -
draw_prot_P04844 | 69.2832 prot_pool -> prot_P04844 | cytosol | - | RPN2 | -
draw_prot_P05023 | 112.895 prot_pool -> prot_P05023 | cytosol | - | ATP1A1 | -
draw_prot_P05026 | 35.0608 prot_pool -> prot_P05026 | cytosol | - | ATP1B1 | -
draw_prot_P05062 | 39.4726 prot_pool -> prot_P05062 | cytosol | - | ALDOB | -
draw_prot_P05089 | 34.7346 prot_pool -> prot_P05089 | cytosol | - | ARG1 | -
draw_prot_P05091 | 56.3807 prot_pool -> prot_P05091 | cytosol | - | ALDH2 | -
draw_prot_P05093 | 57.37 prot_pool -> prot_P05093 | cytosol | - | CYP17A1 | -
draw_prot_P05108 | 60.1017 prot_pool -> prot_P05108 | cytosol | - | CYP11A1 | -
draw_prot_P05129 | 78.4471 prot_pool -> prot_P05129 | cytosol | - | PRKCG | -
draw_prot_P05160 | 75.5097 prot_pool -> prot_P05160 | cytosol | - | F13B | -
draw_prot_P05164 | 83.8681 prot_pool -> prot_P05164 | cytosol | - | MPO | -
draw_prot_P05165 | 80.0583 prot_pool -> prot_P05165 | cytosol | - | PCCA | -
draw_prot_P05166 | 58.2152 prot_pool -> prot_P05166 | cytosol | - | PCCB | -
draw_prot_P05177 | 58.2938 prot_pool -> prot_P05177 | cytosol | - | CYP1A2 | -
draw_prot_P05181 | 56.8484 prot_pool -> prot_P05181 | cytosol | - | CYP2E1 | -
draw_prot_P05186 | 57.3042 prot_pool -> prot_P05186 | cytosol | - | ALPL | -
draw_prot_P05187 | 57.9534 prot_pool -> prot_P05187 | cytosol | - | ALPP | -
draw_prot_P05413 | 14.8578 prot_pool -> prot_P05413 | cytosol | - | FABP3 | -
draw_prot_P05423 | 44.3955 prot_pool -> prot_P05423 | cytosol | - | POLR3D | -
draw_prot_P05496 | 14.2766 prot_pool -> prot_P05496 | cytosol | - | ATP5MC1 | -
draw_prot_P05771 | 76.8681 prot_pool -> prot_P05771 | cytosol | - | PRKCB | -
draw_prot_P06132 | 40.7866 prot_pool -> prot_P06132 | cytosol | - | UROD | -
draw_prot_P06133 | 60.5119 prot_pool -> prot_P06133 | cytosol | - | UGT2B4 | -
draw_prot_P06213 | 156.331 prot_pool -> prot_P06213 | cytosol | - | INSR | -
draw_prot_P06239 | 58 prot_pool -> prot_P06239 | cytosol | - | LCK | -
draw_prot_P06241 | 60.7612 prot_pool -> prot_P06241 | cytosol | - | FYN | -
draw_prot_P06276 | 68.4171 prot_pool -> prot_P06276 | cytosol | - | BCHE | -
draw_prot_P06280 | 48.7665 prot_pool -> prot_P06280 | cytosol | - | GLA | -
draw_prot_P06493 | 34.0951 prot_pool -> prot_P06493 | cytosol | - | CDK1 | -
draw_prot_P06576 | 56.5594 prot_pool -> prot_P06576 | cytosol | - | ATP5F1B | -
draw_prot_P06732 | 43.1006 prot_pool -> prot_P06732 | cytosol | - | CKM | -
draw_prot_P06733 | 47.1684 prot_pool -> prot_P06733 | cytosol | - | ENO1 | -
draw_prot_P06737 | 97.1475 prot_pool -> prot_P06737 | cytosol | - | PYGL | -
draw_prot_P06744 | 63.1464 prot_pool -> prot_P06744 | cytosol | - | GPI | -
draw_prot_P06746 | 38.1772 prot_pool -> prot_P06746 | cytosol | - | POLB | -
draw_prot_P06858 | 53.1619 prot_pool -> prot_P06858 | cytosol | - | LPL | -
draw_prot_P06865 | 60.7021 prot_pool -> prot_P06865 | cytosol | - | HEXA | -
draw_prot_P06870 | 28.8893 prot_pool -> prot_P06870 | cytosol | - | KLK1 | -
draw_prot_P07098 | 45.2372 prot_pool -> prot_P07098 | cytosol | - | LIPF | -
draw_prot_P07099 | 52.9482 prot_pool -> prot_P07099 | cytosol | - | EPHX1 | -
draw_prot_P07101 | 58.5998 prot_pool -> prot_P07101 | cytosol | - | TH | -
draw_prot_P07148 | 14.2081 prot_pool -> prot_P07148 | cytosol | - | FABP1 | -
draw_prot_P07195 | 36.6381 prot_pool -> prot_P07195 | cytosol | - | LDHB | -
draw_prot_P07202 | 102.962 prot_pool -> prot_P07202 | cytosol | - | TPO | -
draw_prot_P07203 | 22.088 prot_pool -> prot_P07203 | cytosol | - | GPX1 | -
draw_prot_P07205 | 44.7957 prot_pool -> prot_P07205 | cytosol | - | PGK2 | -
draw_prot_P07237 | 57.1156 prot_pool -> prot_P07237 | cytosol | - | P4HB | -
draw_prot_P07311 | 11.2607 prot_pool -> prot_P07311 | cytosol | - | ACYP1 | -
draw_prot_P07327 | 39.8583 prot_pool -> prot_P07327 | cytosol | - | ADH1A | -
draw_prot_P07332 | 93.4959 prot_pool -> prot_P07332 | cytosol | - | FES | -
draw_prot_P07333 | 107.983 prot_pool -> prot_P07333 | cytosol | - | CSF1R | -
draw_prot_P07339 | 44.5518 prot_pool -> prot_P07339 | cytosol | - | CTSD | -
draw_prot_P07451 | 29.5571 prot_pool -> prot_P07451 | cytosol | - | CA3 | -
draw_prot_P07602 | 58.1121 prot_pool -> prot_P07602 | cytosol | - | PSAP | -
draw_prot_P07686 | 63.1107 prot_pool -> prot_P07686 | cytosol | - | HEXB | -
draw_prot_P07711 | 37.5637 prot_pool -> prot_P07711 | cytosol | - | CTSL | -
draw_prot_P07738 | 30.0049 prot_pool -> prot_P07738 | cytosol | - | BPGM | -
draw_prot_P07741 | 19.6076 prot_pool -> prot_P07741 | cytosol | - | APRT | -
draw_prot_P07814 | 170.589 prot_pool -> prot_P07814 | cytosol | - | EPRS1 | -
draw_prot_P07858 | 37.8212 prot_pool -> prot_P07858 | cytosol | - | CTSB | -
draw_prot_P07864 | 36.311 prot_pool -> prot_P07864 | cytosol | - | LDHC | -
draw_prot_P07902 | 43.3629 prot_pool -> prot_P07902 | cytosol | - | GALT | -
draw_prot_P07919 | 10.7386 prot_pool -> prot_P07919 | cytosol | - | UQCRH | -
draw_prot_P07947 | 60.8005 prot_pool -> prot_P07947 | cytosol | - | YES1 | -
draw_prot_P07948 | 58.5735 prot_pool -> prot_P07948 | cytosol | - | LYN | -
draw_prot_P07949 | 124.318 prot_pool -> prot_P07949 | cytosol | - | RET | -
draw_prot_P07954 | 54.6365 prot_pool -> prot_P07954 | cytosol | - | FH | -
draw_prot_P08069 | 154.792 prot_pool -> prot_P08069 | cytosol | - | IGF1R | -
draw_prot_P08183 | 141.477 prot_pool -> prot_P08183 | cytosol | - | ABCB1 | -
draw_prot_P08195 | 67.9935 prot_pool -> prot_P08195 | cytosol | - | SLC3A2 | -
draw_prot_P08236 | 74.7311 prot_pool -> prot_P08236 | cytosol | - | GUSB | -
draw_prot_P08237 | 85.1817 prot_pool -> prot_P08237 | cytosol | - | PFKM | -
draw_prot_P08243 | 64.3692 prot_pool -> prot_P08243 | cytosol | - | ASNS | -
draw_prot_P08263 | 25.6308 prot_pool -> prot_P08263 | cytosol | - | GSTA1 | -
draw_prot_P08294 | 25.8508 prot_pool -> prot_P08294 | cytosol | - | SOD3 | -
draw_prot_P08311 | 28.8371 prot_pool -> prot_P08311 | cytosol | - | CTSG | -
draw_prot_P08319 | 40.2213 prot_pool -> prot_P08319 | cytosol | - | ADH4 | -
draw_prot_P08397 | 39.3298 prot_pool -> prot_P08397 | cytosol | - | HMBS | -
draw_prot_P08559 | 43.2953 prot_pool -> prot_P08559 | cytosol | - | PDHA1 | -
draw_prot_P08574 | 35.4219 prot_pool -> prot_P08574 | cytosol | - | CYC1 | -
draw_prot_P08575 | 147.252 prot_pool -> prot_P08575 | cytosol | - | PTPRC | -
draw_prot_P08581 | 155.54 prot_pool -> prot_P08581 | cytosol | - | MET | -
draw_prot_P08631 | 59.5993 prot_pool -> prot_P08631 | cytosol | - | HCK | -
draw_prot_P08684 | 57.3426 prot_pool -> prot_P08684 | cytosol | - | CYP3A4 | -
draw_prot_P08686 | 55.887 prot_pool -> prot_P08686 | cytosol | - | CYP21A2 | -
draw_prot_P08842 | 65.4917 prot_pool -> prot_P08842 | cytosol | - | STS | -
draw_prot_P08922 | 263.912 prot_pool -> prot_P08922 | cytosol | - | ROS1 | -
draw_prot_P09104 | 47.2681 prot_pool -> prot_P09104 | cytosol | - | ENO2 | -
draw_prot_P09110 | 44.2917 prot_pool -> prot_P09110 | cytosol | - | ACAA1 | -
draw_prot_P09172 | 69.0644 prot_pool -> prot_P09172 | cytosol | - | DBH | -
draw_prot_P09210 | 25.6637 prot_pool -> prot_P09210 | cytosol | - | GSTA2 | -
draw_prot_P09211 | 23.3556 prot_pool -> prot_P09211 | cytosol | - | GSTP1 | -
draw_prot_P09417 | 25.7893 prot_pool -> prot_P09417 | cytosol | - | QDPR | -
draw_prot_P09455 | 15.85 prot_pool -> prot_P09455 | cytosol | - | RBP1 | -
draw_prot_P09467 | 36.8421 prot_pool -> prot_P09467 | cytosol | - | FBP1 | -
draw_prot_P09488 | 25.7115 prot_pool -> prot_P09488 | cytosol | - | GSTM1 | -
draw_prot_P09543 | 47.5781 prot_pool -> prot_P09543 | cytosol | - | CNP | -
draw_prot_P09601 | 32.8183 prot_pool -> prot_P09601 | cytosol | - | HMOX1 | -
draw_prot_P09619 | 123.967 prot_pool -> prot_P09619 | cytosol | - | PDGFRB | -
draw_prot_P09622 | 54.1766 prot_pool -> prot_P09622 | cytosol | - | DLD | -
draw_prot_P09668 | 37.3932 prot_pool -> prot_P09668 | cytosol | - | CTSH | -
draw_prot_P09669 | 8.7814 prot_pool -> prot_P09669 | cytosol | - | COX6C | -
draw_prot_P09769 | 59.478 prot_pool -> prot_P09769 | cytosol | - | FGR | -
draw_prot_P09848 | 218.585 prot_pool -> prot_P09848 | cytosol | - | LCT | -
draw_prot_P09874 | 113.083 prot_pool -> prot_P09874 | cytosol | - | PARP1 | -
draw_prot_P09884 | 165.911 prot_pool -> prot_P09884 | cytosol | - | POLA1 | -
draw_prot_P09917 | 77.9824 prot_pool -> prot_P09917 | cytosol | - | ALOX5 | -
draw_prot_P09923 | 56.8117 prot_pool -> prot_P09923 | cytosol | - | ALPI | -
draw_prot_P09960 | 69.2845 prot_pool -> prot_P09960 | cytosol | - | LTA4H | -
draw_prot_P09972 | 39.4555 prot_pool -> prot_P09972 | cytosol | - | ALDOC | -
draw_prot_P0C1S8 | 62.9241 prot_pool -> prot_P0C1S8 | cytosol | - | WEE2 | -
draw_prot_P0C7M7 | 65.702 prot_pool -> prot_P0C7M7 | cytosol | - | ACSM4 | -
draw_prot_P0C7U3 | 41.8945 prot_pool -> prot_P0C7U3 | cytosol | - | ZDHHC11B | -
draw_prot_P0C869 | 87.9771 prot_pool -> prot_P0C869 | cytosol | - | PLA2G4B | -
draw_prot_P0CG30 | 27.5068 prot_pool -> prot_P0CG30 | cytosol | - | GSTT2B | -
draw_prot_P0DMM9 | 34.1959 prot_pool -> prot_P0DMM9 | cytosol | - | SULT1A3 | -
draw_prot_P0DMN0 | 34.1959 prot_pool -> prot_P0DMN0 | cytosol | - | SULT1A4 | -
draw_prot_P0DN37 | 18.1654 prot_pool -> prot_P0DN37 | cytosol | - | PPIAL4G | -
draw_prot_P0DP23 | 16.8374 prot_pool -> prot_P0DP23 | cytosol | - | CALM1 | -
draw_prot_P0DP24 | 16.8374 prot_pool -> prot_P0DP24 | cytosol | - | CALM2 | -
draw_prot_P0DP25 | 16.8374 prot_pool -> prot_P0DP25 | cytosol | - | CALM3 | -
draw_prot_P10176 | 7.5791 prot_pool -> prot_P10176 | cytosol | - | COX8A | -
draw_prot_P10253 | 105.323 prot_pool -> prot_P10253 | cytosol | - | GAA | -
draw_prot_P10398 | 67.5849 prot_pool -> prot_P10398 | cytosol | - | ARAF | -
draw_prot_P10515 | 68.9962 prot_pool -> prot_P10515 | cytosol | - | DLAT | -
draw_prot_P10586 | 212.877 prot_pool -> prot_P10586 | cytosol | - | PTPRF | -
draw_prot_P10599 | 11.7373 prot_pool -> prot_P10599 | cytosol | - | TXN | -
draw_prot_P10606 | 13.6956 prot_pool -> prot_P10606 | cytosol | - | COX5B | -
draw_prot_P10619 | 54.4655 prot_pool -> prot_P10619 | cytosol | - | CTSA | -
draw_prot_P10620 | 17.5985 prot_pool -> prot_P10620 | cytosol | - | MGST1 | -
draw_prot_P10632 | 55.8241 prot_pool -> prot_P10632 | cytosol | - | CYP2C8 | -
draw_prot_P10635 | 55.769 prot_pool -> prot_P10635 | cytosol | - | CYP2D6 | -
draw_prot_P10644 | 42.9813 prot_pool -> prot_P10644 | cytosol | - | PRKAR1A | -
draw_prot_P10696 | 57.3766 prot_pool -> prot_P10696 | cytosol | - | ALPG | -
draw_prot_P10721 | 109.863 prot_pool -> prot_P10721 | cytosol | - | KIT | -
draw_prot_P10745 | 135.362 prot_pool -> prot_P10745 | cytosol | - | RBP3 | -
draw_prot_P10746 | 28.6274 prot_pool -> prot_P10746 | cytosol | - | UROS | -
draw_prot_P10768 | 31.4624 prot_pool -> prot_P10768 | cytosol | - | ESD | -
draw_prot_P11086 | 30.8548 prot_pool -> prot_P11086 | cytosol | - | PNMT | -
draw_prot_P11117 | 48.3439 prot_pool -> prot_P11117 | cytosol | - | ACP2 | -
draw_prot_P11150 | 55.9139 prot_pool -> prot_P11150 | cytosol | - | LIPC | -
draw_prot_P11172 | 52.2211 prot_pool -> prot_P11172 | cytosol | - | UMPS | -
draw_prot_P11177 | 39.2331 prot_pool -> prot_P11177 | cytosol | - | PDHB | -
draw_prot_P11182 | 53.4865 prot_pool -> prot_P11182 | cytosol | - | DBT | -
draw_prot_P11216 | 96.6949 prot_pool -> prot_P11216 | cytosol | - | PYGB | -
draw_prot_P11217 | 97.0911 prot_pool -> prot_P11217 | cytosol | - | PYGM | -
draw_prot_P11245 | 33.542 prot_pool -> prot_P11245 | cytosol | - | NAT2 | -
draw_prot_P11274 | 142.818 prot_pool -> prot_P11274 | cytosol | - | BCR | -
draw_prot_P11309 | 45.4122 prot_pool -> prot_P11309 | cytosol | - | PIM1 | -
draw_prot_P11310 | 46.5878 prot_pool -> prot_P11310 | cytosol | - | ACADM | -
draw_prot_P11362 | 91.8671 prot_pool -> prot_P11362 | cytosol | - | FGFR1 | -
draw_prot_P11413 | 59.2561 prot_pool -> prot_P11413 | cytosol | - | G6PD | -
draw_prot_P11498 | 129.633 prot_pool -> prot_P11498 | cytosol | - | PC | -
draw_prot_P11509 | 56.5008 prot_pool -> prot_P11509 | cytosol | - | CYP2A6 | -
draw_prot_P11511 | 57.8825 prot_pool -> prot_P11511 | cytosol | - | CYP19A1 | -
draw_prot_P11586 | 101.558 prot_pool -> prot_P11586 | cytosol | - | MTHFD1 | -
draw_prot_P11678 | 81.0402 prot_pool -> prot_P11678 | cytosol | - | EPX | -
draw_prot_P11712 | 55.6273 prot_pool -> prot_P11712 | cytosol | - | CYP2C9 | -
draw_prot_P11766 | 39.7237 prot_pool -> prot_P11766 | cytosol | - | ADH5 | -
draw_prot_P11801 | 48.0348 prot_pool -> prot_P11801 | cytosol | - | PSKH1 | -
draw_prot_P11802 | 33.7296 prot_pool -> prot_P11802 | cytosol | - | CDK4 | -
draw_prot_P11908 | 34.7689 prot_pool -> prot_P11908 | cytosol | - | PRPS2 | -
draw_prot_P11926 | 51.1477 prot_pool -> prot_P11926 | cytosol | - | ODC1 | -
draw_prot_P12074 | 12.1547 prot_pool -> prot_P12074 | cytosol | - | COX6A1 | -
draw_prot_P12081 | 57.4099 prot_pool -> prot_P12081 | cytosol | - | HARS1 | -
draw_prot_P12104 | 15.207 prot_pool -> prot_P12104 | cytosol | - | FABP2 | -
draw_prot_P12268 | 55.8045 prot_pool -> prot_P12268 | cytosol | - | IMPDH2 | -
draw_prot_P12270 | 267.29 prot_pool -> prot_P12270 | cytosol | - | TPR | -
draw_prot_P12271 | 36.4738 prot_pool -> prot_P12271 | cytosol | - | RLBP1 | -
draw_prot_P12277 | 42.6439 prot_pool -> prot_P12277 | cytosol | - | CKB | -
draw_prot_P12429 | 36.3749 prot_pool -> prot_P12429 | cytosol | - | ANXA3 | -
draw_prot_P12532 | 47.0364 prot_pool -> prot_P12532 | cytosol | - | CKMT1A | -
draw_prot_P12694 | 50.4706 prot_pool -> prot_P12694 | cytosol | - | BCKDHA | -
draw_prot_P12821 | 149.714 prot_pool -> prot_P12821 | cytosol | - | ACE | -
draw_prot_P12931 | 59.8341 prot_pool -> prot_P12931 | cytosol | - | SRC | -
draw_prot_P12955 | 54.5477 prot_pool -> prot_P12955 | cytosol | - | PEPD | -
draw_prot_P13073 | 19.5765 prot_pool -> prot_P13073 | cytosol | - | COX4I1 | -
draw_prot_P13196 | 70.5804 prot_pool -> prot_P13196 | cytosol | - | ALAS1 | -
draw_prot_P13497 | 111.248 prot_pool -> prot_P13497 | cytosol | - | BMP1 | -
draw_prot_P13584 | 58.9907 prot_pool -> prot_P13584 | cytosol | - | CYP4B1 | -
draw_prot_P13637 | 111.747 prot_pool -> prot_P13637 | cytosol | - | ATP1A3 | -
draw_prot_P13639 | 95.3373 prot_pool -> prot_P13639 | cytosol | - | EEF2 | -
draw_prot_P13667 | 72.9316 prot_pool -> prot_P13667 | cytosol | - | PDIA4 | -
draw_prot_P13674 | 61.0486 prot_pool -> prot_P13674 | cytosol | - | P4HA1 | -
draw_prot_P13686 | 36.5984 prot_pool -> prot_P13686 | cytosol | - | ACP5 | -
draw_prot_P13716 | 36.2947 prot_pool -> prot_P13716 | cytosol | - | ALAD | -
draw_prot_P13804 | 35.0792 prot_pool -> prot_P13804 | cytosol | - | ETFA | -
draw_prot_P13807 | 83.7847 prot_pool -> prot_P13807 | cytosol | - | GYS1 | -
draw_prot_P13861 | 45.518 prot_pool -> prot_P13861 | cytosol | - | PRKAR2A | -
draw_prot_P13929 | 46.9864 prot_pool -> prot_P13929 | cytosol | - | ENO3 | -
draw_prot_P13995 | 37.8948 prot_pool -> prot_P13995 | cytosol | - | MTHFD2 | -
draw_prot_P14060 | 42.2511 prot_pool -> prot_P14060 | cytosol | - | HSD3B1 | -
draw_prot_P14061 | 34.9498 prot_pool -> prot_P14061 | cytosol | - | HSD17B1 | -
draw_prot_P14091 | 43.3117 prot_pool -> prot_P14091 | cytosol | - | CTSE | -
draw_prot_P14174 | 12.4762 prot_pool -> prot_P14174 | cytosol | - | MIF | -
draw_prot_P14314 | 59.4248 prot_pool -> prot_P14314 | cytosol | - | PRKCSH | -
draw_prot_P14324 | 48.275 prot_pool -> prot_P14324 | cytosol | - | FDPS | -
draw_prot_P14410 | 209.451 prot_pool -> prot_P14410 | cytosol | - | SI | -
draw_prot_P14415 | 33.3666 prot_pool -> prot_P14415 | cytosol | - | ATP1B2 | -
draw_prot_P14550 | 36.5727 prot_pool -> prot_P14550 | cytosol | - | AKR1A1 | -
draw_prot_P14555 | 16.0825 prot_pool -> prot_P14555 | cytosol | - | PLA2G2A | -
draw_prot_P14616 | 143.719 prot_pool -> prot_P14616 | cytosol | - | INSRR | -
draw_prot_P14618 | 57.9364 prot_pool -> prot_P14618 | cytosol | - | PKM | -
draw_prot_P14621 | 11.1394 prot_pool -> prot_P14621 | cytosol | - | ACYP2 | -
draw_prot_P14679 | 60.3928 prot_pool -> prot_P14679 | cytosol | - | TYR | -
draw_prot_P14854 | 10.1923 prot_pool -> prot_P14854 | cytosol | - | COX6B1 | -
draw_prot_P14868 | 57.1357 prot_pool -> prot_P14868 | cytosol | - | DARS1 | -
draw_prot_P14902 | 45.3259 prot_pool -> prot_P14902 | cytosol | - | IDO1 | -
draw_prot_P14920 | 39.4736 prot_pool -> prot_P14920 | cytosol | - | DAO | -
draw_prot_P14927 | 13.5303 prot_pool -> prot_P14927 | cytosol | - | UQCRB | -
draw_prot_P15056 | 84.4363 prot_pool -> prot_P15056 | cytosol | - | BRAF | -
draw_prot_P15085 | 47.1397 prot_pool -> prot_P15085 | cytosol | - | CPA1 | -
draw_prot_P15088 | 48.6693 prot_pool -> prot_P15088 | cytosol | - | CPA3 | -
draw_prot_P15090 | 14.7187 prot_pool -> prot_P15090 | cytosol | - | FABP4 | -
draw_prot_P15104 | 42.064 prot_pool -> prot_P15104 | cytosol | - | GLUL | -
draw_prot_P15121 | 35.853 prot_pool -> prot_P15121 | cytosol | - | AKR1B1 | -
draw_prot_P15144 | 109.538 prot_pool -> prot_P15144 | cytosol | - | ANPEP | -
draw_prot_P15259 | 28.7659 prot_pool -> prot_P15259 | cytosol | - | PGAM2 | -
draw_prot_P15289 | 53.5879 prot_pool -> prot_P15289 | cytosol | - | ARSA | -
draw_prot_P15291 | 43.92 prot_pool -> prot_P15291 | cytosol | - | B4GALT1 | -
draw_prot_P15309 | 44.5657 prot_pool -> prot_P15309 | cytosol | - | ACP3 | -
draw_prot_P15313 | 56.8326 prot_pool -> prot_P15313 | cytosol | - | ATP6V1B1 | -
draw_prot_P15428 | 28.977 prot_pool -> prot_P15428 | cytosol | - | HPGD | -
draw_prot_P15531 | 17.1485 prot_pool -> prot_P15531 | cytosol | - | NME1 | -
draw_prot_P15538 | 57.5726 prot_pool -> prot_P15538 | cytosol | - | CYP11B1 | -
draw_prot_P15559 | 30.8673 prot_pool -> prot_P15559 | cytosol | - | NQO1 | -
draw_prot_P15586 | 62.0815 prot_pool -> prot_P15586 | cytosol | - | GNS | -
draw_prot_P15735 | 46.4419 prot_pool -> prot_P15735 | cytosol | - | PHKG2 | -
draw_prot_P15848 | 59.6868 prot_pool -> prot_P15848 | cytosol | - | ARSB | -
draw_prot_P15907 | 46.6041 prot_pool -> prot_P15907 | cytosol | - | ST6GAL1 | -
draw_prot_P15918 | 119.096 prot_pool -> prot_P15918 | cytosol | - | RAG1 | -
draw_prot_P15954 | 7.2454 prot_pool -> prot_P15954 | cytosol | - | COX7C | -
draw_prot_P16050 | 74.8038 prot_pool -> prot_P16050 | cytosol | - | ALOX15 | -
draw_prot_P16066 | 118.918 prot_pool -> prot_P16066 | cytosol | - | NPR1 | -
draw_prot_P16083 | 25.9182 prot_pool -> prot_P16083 | cytosol | - | NQO2 | -
draw_prot_P16118 | 54.6807 prot_pool -> prot_P16118 | cytosol | - | PFKFB1 | -
draw_prot_P16152 | 30.3746 prot_pool -> prot_P16152 | cytosol | - | CBR1 | -
draw_prot_P16219 | 44.2969 prot_pool -> prot_P16219 | cytosol | - | ACADS | -
draw_prot_P16233 | 51.1562 prot_pool -> prot_P16233 | cytosol | - | PNLIP | -
draw_prot_P16234 | 122.668 prot_pool -> prot_P16234 | cytosol | - | PDGFRA | -
draw_prot_P16278 | 76.0742 prot_pool -> prot_P16278 | cytosol | - | GLB1 | -
draw_prot_P16298 | 59.0237 prot_pool -> prot_P16298 | cytosol | - | PPP3CB | -
draw_prot_P16435 | 76.6889 prot_pool -> prot_P16435 | cytosol | - | POR | -
draw_prot_P16444 | 45.6736 prot_pool -> prot_P16444 | cytosol | - | DPEP1 | -
draw_prot_P16455 | 21.6458 prot_pool -> prot_P16455 | cytosol | - | MGMT | -
draw_prot_P16499 | 99.5462 prot_pool -> prot_P16499 | cytosol | - | PDE6A | -
draw_prot_P16591 | 94.6369 prot_pool -> prot_P16591 | cytosol | - | FER | -
draw_prot_P16615 | 114.756 prot_pool -> prot_P16615 | cytosol | - | ATP2A2 | -
draw_prot_P16662 | 60.694 prot_pool -> prot_P16662 | cytosol | - | UGT2B7 | -
draw_prot_P16671 | 53.0527 prot_pool -> prot_P16671 | cytosol | - | CD36 | -
draw_prot_P16885 | 147.868 prot_pool -> prot_P16885 | cytosol | - | ENSG00000197943 | -
draw_prot_P16930 | 46.374 prot_pool -> prot_P16930 | cytosol | - | FAH | -
draw_prot_P17050 | 46.5644 prot_pool -> prot_P17050 | cytosol | - | NAGA | -
draw_prot_P17174 | 46.247 prot_pool -> prot_P17174 | cytosol | - | GOT1 | -
draw_prot_P17252 | 76.7491 prot_pool -> prot_P17252 | cytosol | - | PRKCA | -
draw_prot_P17405 | 69.7517 prot_pool -> prot_P17405 | cytosol | - | SMPD1 | -
draw_prot_P17516 | 37.0664 prot_pool -> prot_P17516 | cytosol | - | AKR1C4 | -
draw_prot_P17540 | 47.5041 prot_pool -> prot_P17540 | cytosol | - | CKMT2 | -
draw_prot_P17568 | 16.4019 prot_pool -> prot_P17568 | cytosol | - | NDUFB7 | -
draw_prot_P17612 | 40.5891 prot_pool -> prot_P17612 | cytosol | - | PRKACA | -
draw_prot_P17643 | 60.7238 prot_pool -> prot_P17643 | cytosol | - | TYRP1 | -
draw_prot_P17706 | 48.4728 prot_pool -> prot_P17706 | cytosol | - | PTPN2 | -
draw_prot_P17707 | 38.3392 prot_pool -> prot_P17707 | cytosol | - | AMD1 | -
draw_prot_P17735 | 50.3991 prot_pool -> prot_P17735 | cytosol | - | TAT | -
draw_prot_P17752 | 50.9846 prot_pool -> prot_P17752 | cytosol | - | TPH1 | -
draw_prot_P17812 | 66.6897 prot_pool -> prot_P17812 | cytosol | - | CTPS1 | -
draw_prot_P17858 | 85.0176 prot_pool -> prot_P17858 | cytosol | - | PFKL | -
draw_prot_P17900 | 20.8383 prot_pool -> prot_P17900 | cytosol | - | GM2A | -
draw_prot_P17948 | 150.767 prot_pool -> prot_P17948 | cytosol | - | FLT1 | -
draw_prot_P18031 | 49.9664 prot_pool -> prot_P18031 | cytosol | - | PTPN1 | -
draw_prot_P18054 | 75.6936 prot_pool -> prot_P18054 | cytosol | - | ALOX12 | -
draw_prot_P18283 | 21.9538 prot_pool -> prot_P18283 | cytosol | - | GPX2 | -
draw_prot_P18405 | 29.4583 prot_pool -> prot_P18405 | cytosol | - | SRD5A1 | -
draw_prot_P18433 | 90.5989 prot_pool -> prot_P18433 | cytosol | - | PTPRA | -
draw_prot_P18440 | 33.8983 prot_pool -> prot_P18440 | cytosol | - | NAT1 | -
draw_prot_P18545 | 9.643 prot_pool -> prot_P18545 | cytosol | - | PDE6G | -
draw_prot_P18669 | 28.8037 prot_pool -> prot_P18669 | cytosol | - | PGAM1 | -
draw_prot_P18827 | 32.4613 prot_pool -> prot_P18827 | cytosol | - | SDC1 | -
draw_prot_P18859 | 12.5873 prot_pool -> prot_P18859 | cytosol | - | ATP5PF | -
draw_prot_P19021 | 108.331 prot_pool -> prot_P19021 | cytosol | - | PAM | -
draw_prot_P19099 | 57.5598 prot_pool -> prot_P19099 | cytosol | - | CYP11B2 | -
draw_prot_P19113 | 74.1401 prot_pool -> prot_P19113 | cytosol | - | HDC | -
draw_prot_P19174 | 148.531 prot_pool -> prot_P19174 | cytosol | - | PLCG1 | -
draw_prot_P19224 | 60.7501 prot_pool -> prot_P19224 | cytosol | - | UGT1A6 | -
draw_prot_P19367 | 102.485 prot_pool -> prot_P19367 | cytosol | - | HK1 | -
draw_prot_P19387 | 31.4409 prot_pool -> prot_P19387 | cytosol | - | POLR2C | -
draw_prot_P19388 | 24.551 prot_pool -> prot_P19388 | cytosol | - | POLR2E | -
draw_prot_P19404 | 27.3913 prot_pool -> prot_P19404 | cytosol | - | NDUFV2 | -
draw_prot_P19440 | 61.4097 prot_pool -> prot_P19440 | cytosol | - | GGT1 | -
draw_prot_P19525 | 62.0935 prot_pool -> prot_P19525 | cytosol | - | EIF2AK2 | -
draw_prot_P19526 | 41.2512 prot_pool -> prot_P19526 | cytosol | - | FUT1 | -
draw_prot_P19623 | 33.8244 prot_pool -> prot_P19623 | cytosol | - | SRM | -
draw_prot_P19784 | 41.2128 prot_pool -> prot_P19784 | cytosol | - | CSNK2A2 | -
draw_prot_P19793 | 50.811 prot_pool -> prot_P19793 | cytosol | - | RXRA | -
draw_prot_P19801 | 85.3768 prot_pool -> prot_P19801 | cytosol | - | AOC1 | -
draw_prot_P19961 | 57.7091 prot_pool -> prot_P19961 | cytosol | - | AMY2B | -
draw_prot_P19971 | 49.9554 prot_pool -> prot_P19971 | cytosol | - | TYMP | -
draw_prot_P20020 | 138.754 prot_pool -> prot_P20020 | cytosol | - | ATP2B1 | -
draw_prot_P20132 | 34.6251 prot_pool -> prot_P20132 | cytosol | - | SDS | -
draw_prot_P20151 | 28.6707 prot_pool -> prot_P20151 | cytosol | - | KLK2 | -
draw_prot_P20231 | 30.5149 prot_pool -> prot_P20231 | cytosol | - | TPSB2 | -
draw_prot_P20393 | 66.8048 prot_pool -> prot_P20393 | cytosol | - | NR1D1 | -
draw_prot_P20594 | 117.021 prot_pool -> prot_P20594 | cytosol | - | NPR2 | -
draw_prot_P20648 | 114.118 prot_pool -> prot_P20648 | cytosol | - | ATP4A | -
draw_prot_P20674 | 16.762 prot_pool -> prot_P20674 | cytosol | - | COX5A | -
draw_prot_P20711 | 53.9259 prot_pool -> prot_P20711 | cytosol | - | DDC | -
draw_prot_P20794 | 70.5802 prot_pool -> prot_P20794 | cytosol | - | MAK | -
draw_prot_P20807 | 94.2526 prot_pool -> prot_P20807 | cytosol | - | CAPN3 | -
draw_prot_P20813 | 56.2778 prot_pool -> prot_P20813 | cytosol | - | CYP2B6 | -
draw_prot_P20815 | 57.108 prot_pool -> prot_P20815 | cytosol | - | CYP3A5 | -
draw_prot_P20839 | 55.4053 prot_pool -> prot_P20839 | cytosol | - | IMPDH1 | -
draw_prot_P20853 | 56.4246 prot_pool -> prot_P20853 | cytosol | - | CYP2A7 | -
draw_prot_P20933 | 37.208 prot_pool -> prot_P20933 | cytosol | - | AGA | -
draw_prot_P21108 | 34.8391 prot_pool -> prot_P21108 | cytosol | - | PRPS1L1 | -
draw_prot_P21127 | 92.706 prot_pool -> prot_P21127 | cytosol | - | CDK11B | -
draw_prot_P21217 | 42.1169 prot_pool -> prot_P21217 | cytosol | - | FUT3 | -
draw_prot_P21266 | 26.5593 prot_pool -> prot_P21266 | cytosol | - | GSTM3 | -
draw_prot_P21281 | 56.5003 prot_pool -> prot_P21281 | cytosol | - | ATP6V1B2 | -
draw_prot_P21283 | 43.9411 prot_pool -> prot_P21283 | cytosol | - | ATP6V1C1 | -
draw_prot_P21397 | 59.6809 prot_pool -> prot_P21397 | cytosol | - | MAOA | -
draw_prot_P21399 | 98.3979 prot_pool -> prot_P21399 | cytosol | - | ACO1 | -
draw_prot_P21439 | 141.522 prot_pool -> prot_P21439 | cytosol | - | ABCB4 | -
draw_prot_P21549 | 43.0097 prot_pool -> prot_P21549 | cytosol | - | AGXT | -
draw_prot_P21589 | 63.3671 prot_pool -> prot_P21589 | cytosol | - | NT5E | -
draw_prot_P21673 | 20.0238 prot_pool -> prot_P21673 | cytosol | - | SAT1 | -
draw_prot_P21675 | 212.675 prot_pool -> prot_P21675 | cytosol | - | TAF1 | -
draw_prot_P21695 | 37.5672 prot_pool -> prot_P21695 | cytosol | - | GPD1 | -
draw_prot_P21709 | 108.127 prot_pool -> prot_P21709 | cytosol | - | EPHA1 | -
draw_prot_P21802 | 92.0242 prot_pool -> prot_P21802 | cytosol | - | FGFR2 | -
draw_prot_P21860 | 148.097 prot_pool -> prot_P21860 | cytosol | - | ERBB3 | -
draw_prot_P21912 | 31.6295 prot_pool -> prot_P21912 | cytosol | - | SDHB | -
draw_prot_P21953 | 43.1221 prot_pool -> prot_P21953 | cytosol | - | BCKDHB | -
draw_prot_P21964 | 30.0368 prot_pool -> prot_P21964 | cytosol | - | COMT | -
draw_prot_P21980 | 77.328 prot_pool -> prot_P21980 | cytosol | - | TGM2 | -
draw_prot_P22033 | 83.1337 prot_pool -> prot_P22033 | cytosol | - | MMUT | -
draw_prot_P22061 | 24.6362 prot_pool -> prot_P22061 | cytosol | - | PCMT1 | -
draw_prot_P22079 | 80.2873 prot_pool -> prot_P22079 | cytosol | - | LPO | -
draw_prot_P22083 | 59.0837 prot_pool -> prot_P22083 | cytosol | - | FUT4 | -
draw_prot_P22087 | 33.7839 prot_pool -> prot_P22087 | cytosol | - | FBL | -
draw_prot_P22102 | 107.766 prot_pool -> prot_P22102 | cytosol | - | GART | -
draw_prot_P22234 | 47.0787 prot_pool -> prot_P22234 | cytosol | - | PAICS | -
draw_prot_P22303 | 67.7955 prot_pool -> prot_P22303 | cytosol | - | ACHE | -
draw_prot_P22304 | 61.8726 prot_pool -> prot_P22304 | cytosol | - | IDS | -
draw_prot_P22307 | 58.993 prot_pool -> prot_P22307 | cytosol | - | SCP2 | -
draw_prot_P22309 | 59.5909 prot_pool -> prot_P22309 | cytosol | - | UGT1A1 | -
draw_prot_P22310 | 60.0245 prot_pool -> prot_P22310 | cytosol | - | UGT1A4 | -
draw_prot_P22314 | 117.848 prot_pool -> prot_P22314 | cytosol | - | UBA1 | -
draw_prot_P22352 | 25.552 prot_pool -> prot_P22352 | cytosol | - | GPX3 | -
draw_prot_P22392 | 17.2978 prot_pool -> prot_P22392 | cytosol | - | NME2 | -
draw_prot_P22413 | 104.923 prot_pool -> prot_P22413 | cytosol | - | ENPP1 | -
draw_prot_P22455 | 87.954 prot_pool -> prot_P22455 | cytosol | - | FGFR4 | -
draw_prot_P22557 | 64.6329 prot_pool -> prot_P22557 | cytosol | - | ALAS2 | -
draw_prot_P22570 | 53.8364 prot_pool -> prot_P22570 | cytosol | - | FDXR | -
draw_prot_P22607 | 87.709 prot_pool -> prot_P22607 | cytosol | - | FGFR3 | -
draw_prot_P22612 | 40.434 prot_pool -> prot_P22612 | cytosol | - | PRKACG | -
draw_prot_P22680 | 57.6602 prot_pool -> prot_P22680 | cytosol | - | CYP7A1 | -
draw_prot_P22681 | 99.6323 prot_pool -> prot_P22681 | cytosol | - | CBL | -
draw_prot_P22694 | 40.6221 prot_pool -> prot_P22694 | cytosol | - | PRKACB | -
draw_prot_P22695 | 48.4425 prot_pool -> prot_P22695 | cytosol | - | UQCRC2 | -
draw_prot_P22735 | 89.786 prot_pool -> prot_P22735 | cytosol | - | TGM1 | -
draw_prot_P22748 | 35.032 prot_pool -> prot_P22748 | cytosol | - | CA4 | -
draw_prot_P22760 | 45.7332 prot_pool -> prot_P22760 | cytosol | - | AADAC | -
draw_prot_P22830 | 47.8618 prot_pool -> prot_P22830 | cytosol | - | FECH | -
draw_prot_P23109 | 90.2183 prot_pool -> prot_P23109 | cytosol | - | AMPD1 | -
draw_prot_P23141 | 62.5204 prot_pool -> prot_P23141 | cytosol | - | CES1 | -
draw_prot_P23219 | 68.6857 prot_pool -> prot_P23219 | cytosol | - | PTGS1 | -
draw_prot_P23280 | 35.3664 prot_pool -> prot_P23280 | cytosol | - | CA6 | -
draw_prot_P23284 | 23.7422 prot_pool -> prot_P23284 | cytosol | - | PPIB | -
draw_prot_P23368 | 65.443 prot_pool -> prot_P23368 | cytosol | - | ME2 | -
draw_prot_P23378 | 112.729 prot_pool -> prot_P23378 | cytosol | - | GLDC | -
draw_prot_P23381 | 53.1649 prot_pool -> prot_P23381 | cytosol | - | WARS1 | -
draw_prot_P23434 | 18.8843 prot_pool -> prot_P23434 | cytosol | - | GCSH | -
draw_prot_P23443 | 59.139 prot_pool -> prot_P23443 | cytosol | - | RPS6KB1 | -
draw_prot_P23458 | 133.276 prot_pool -> prot_P23458 | cytosol | - | JAK1 | -
draw_prot_P23467 | 224.299 prot_pool -> prot_P23467 | cytosol | - | PTPRB | -
draw_prot_P23468 | 214.758 prot_pool -> prot_P23468 | cytosol | - | PTPRD | -
draw_prot_P23469 | 80.6409 prot_pool -> prot_P23469 | cytosol | - | PTPRE | -
draw_prot_P23470 | 162.002 prot_pool -> prot_P23470 | cytosol | - | PTPRG | -
draw_prot_P23471 | 254.585 prot_pool -> prot_P23471 | cytosol | - | PTPRZ1 | -
draw_prot_P23526 | 47.7156 prot_pool -> prot_P23526 | cytosol | - | AHCY | -
draw_prot_P23634 | 137.919 prot_pool -> prot_P23634 | cytosol | - | ATP2B4 | -
draw_prot_P23677 | 51.0085 prot_pool -> prot_P23677 | cytosol | - | ITPKA | -
draw_prot_P23743 | 82.6295 prot_pool -> prot_P23743 | cytosol | - | DGKA | -
draw_prot_P23786 | 73.7764 prot_pool -> prot_P23786 | cytosol | - | CPT2 | -
draw_prot_P23919 | 23.8191 prot_pool -> prot_P23919 | cytosol | - | DTYMK | -
draw_prot_P23921 | 90.0691 prot_pool -> prot_P23921 | cytosol | - | RRM1 | -
draw_prot_P23946 | 27.3246 prot_pool -> prot_P23946 | cytosol | - | CMA1 | -
draw_prot_P24298 | 54.6365 prot_pool -> prot_P24298 | cytosol | - | GPT | -
draw_prot_P24310 | 9.1174 prot_pool -> prot_P24310 | cytosol | - | COX7A1 | -
draw_prot_P24311 | 9.1604 prot_pool -> prot_P24311 | cytosol | - | COX7B | -
draw_prot_P24462 | 57.5249 prot_pool -> prot_P24462 | cytosol | - | CYP3A7 | -
draw_prot_P24539 | 28.9083 prot_pool -> prot_P24539 | cytosol | - | ATP5PB | -
draw_prot_P24557 | 60.5178 prot_pool -> prot_P24557 | cytosol | - | TBXAS1 | -
draw_prot_P24666 | 18.0423 prot_pool -> prot_P24666 | cytosol | - | ACP1 | -
draw_prot_P24723 | 77.8276 prot_pool -> prot_P24723 | cytosol | - | PRKCH | -
draw_prot_P24752 | 45.1992 prot_pool -> prot_P24752 | cytosol | - | ACAT1 | -
draw_prot_P24903 | 55.5009 prot_pool -> prot_P24903 | cytosol | - | CYP2F1 | -
draw_prot_P24928 | 217.175 prot_pool -> prot_P24928 | cytosol | - | ENSG00000181222 | -
draw_prot_P24941 | 33.9292 prot_pool -> prot_P24941 | cytosol | - | CDK2 | -
draw_prot_P25092 | 123.401 prot_pool -> prot_P25092 | cytosol | - | GUCY2C | -
draw_prot_P25098 | 79.5729 prot_pool -> prot_P25098 | cytosol | - | GRK2 | -
draw_prot_P25325 | 33.1782 prot_pool -> prot_P25325 | cytosol | - | MPST | -
draw_prot_P25445 | 37.7317 prot_pool -> prot_P25445 | cytosol | - | FAS | -
draw_prot_P25705 | 59.7502 prot_pool -> prot_P25705 | cytosol | - | ATP5F1A | -
draw_prot_P25774 | 37.4952 prot_pool -> prot_P25774 | cytosol | - | CTSS | -
draw_prot_P26045 | 103.989 prot_pool -> prot_P26045 | cytosol | - | PTPN3 | -
draw_prot_P26358 | 183.164 prot_pool -> prot_P26358 | cytosol | - | DNMT1 | -
draw_prot_P26439 | 42.0517 prot_pool -> prot_P26439 | cytosol | - | HSD3B2 | -
draw_prot_P26440 | 46.319 prot_pool -> prot_P26440 | cytosol | - | IVD | -
draw_prot_P26572 | 50.878 prot_pool -> prot_P26572 | cytosol | - | MGAT1 | -
draw_prot_P26639 | 83.4341 prot_pool -> prot_P26639 | cytosol | - | TARS1 | -
draw_prot_P26640 | 140.475 prot_pool -> prot_P26640 | cytosol | - | VARS1 | -
draw_prot_P26885 | 15.6491 prot_pool -> prot_P26885 | cytosol | - | FKBP2 | -
draw_prot_P27037 | 57.847 prot_pool -> prot_P27037 | cytosol | - | ACVR2A | -
draw_prot_P27144 | 25.2678 prot_pool -> prot_P27144 | cytosol | - | AK4 | -
draw_prot_P27169 | 39.7308 prot_pool -> prot_P27169 | cytosol | - | PON1 | -
draw_prot_P27338 | 58.7623 prot_pool -> prot_P27338 | cytosol | - | MAOB | -
draw_prot_P27361 | 43.1352 prot_pool -> prot_P27361 | cytosol | - | MAPK3 | -
draw_prot_P27448 | 84.4879 prot_pool -> prot_P27448 | cytosol | - | MARK3 | -
draw_prot_P27449 | 15.7357 prot_pool -> prot_P27449 | cytosol | - | ATP6V0C | -
draw_prot_P27469 | 11.3212 prot_pool -> prot_P27469 | cytosol | - | G0S2 | -
draw_prot_P27544 | 39.5358 prot_pool -> prot_P27544 | cytosol | - | CERS1 | -
draw_prot_P27707 | 30.5182 prot_pool -> prot_P27707 | cytosol | - | DCK | -
draw_prot_P27708 | 242.982 prot_pool -> prot_P27708 | cytosol | - | CAD | -
draw_prot_P27815 | 98.1426 prot_pool -> prot_P27815 | cytosol | - | PDE4A | -
draw_prot_P27986 | 83.5975 prot_pool -> prot_P27986 | cytosol | - | PIK3R1 | -
draw_prot_P27987 | 102.376 prot_pool -> prot_P27987 | cytosol | - | ITPKB | -
draw_prot_P28039 | 65.1039 prot_pool -> prot_P28039 | cytosol | - | AOAH | -
draw_prot_P28161 | 25.7444 prot_pool -> prot_P28161 | cytosol | - | GSTM2 | -
draw_prot_P28300 | 46.9438 prot_pool -> prot_P28300 | cytosol | - | LOX | -
draw_prot_P28329 | 82.5353 prot_pool -> prot_P28329 | cytosol | - | CHAT | -
draw_prot_P28330 | 47.6551 prot_pool -> prot_P28330 | cytosol | - | ACADL | -
draw_prot_P28331 | 79.4669 prot_pool -> prot_P28331 | cytosol | - | NDUFS1 | -
draw_prot_P28332 | 39.0882 prot_pool -> prot_P28332 | cytosol | - | ADH6 | -
draw_prot_P28340 | 123.63 prot_pool -> prot_P28340 | cytosol | - | POLD1 | -
draw_prot_P28482 | 41.3894 prot_pool -> prot_P28482 | cytosol | - | MAPK1 | -
draw_prot_P28562 | 39.2976 prot_pool -> prot_P28562 | cytosol | - | DUSP1 | -
draw_prot_P28827 | 163.681 prot_pool -> prot_P28827 | cytosol | - | PTPRM | -
draw_prot_P28838 | 56.1658 prot_pool -> prot_P28838 | cytosol | - | LAP3 | -
draw_prot_P28845 | 32.4006 prot_pool -> prot_P28845 | cytosol | - | HSD11B1 | -
draw_prot_P28907 | 34.3281 prot_pool -> prot_P28907 | cytosol | - | CD38 | -
draw_prot_P29074 | 105.91 prot_pool -> prot_P29074 | cytosol | - | PTPN4 | -
draw_prot_P29218 | 30.1885 prot_pool -> prot_P29218 | cytosol | - | IMPA1 | -
draw_prot_P29279 | 38.0912 prot_pool -> prot_P29279 | cytosol | - | CCN2 | -
draw_prot_P29317 | 108.265 prot_pool -> prot_P29317 | cytosol | - | EPHA2 | -
draw_prot_P29320 | 110.13 prot_pool -> prot_P29320 | cytosol | - | EPHA3 | -